Organism: Selaginella moellendorffii
Source: MapMan bin assignment (PLAZA 5.0)

Genes assigned to this bin (1):
- SMO118G0259

MapMan bin: Chromatin organisation > DNA methylation > RNA-independent DNA methylation > BRAT1-BRP1 anti-silencing regulator complex > component BRAT1
Identifier: 12.5.2.6.1
Parent bin: Chromatin organisation > DNA methylation > RNA-independent DNA methylation > BRAT1-BRP1 anti-silencing regulator complex
